Alpha-ribazole biosynthesis in Agrobacterium oryzihabitans

Class: Nucleoside biosynthesis. Proteins placed by automatic annotation (unreviewed entries).

Sub-pathway: alpha-ribazole from 5,6-dimethylbenzimidazole
Step 1 of 2: nicotinate-nucleotide--dimethylbenzimidazole phosphoribosyltransferase (EC 2.4.2.21). Genes: cobT (G3A56_00620, A0A7L5BCT0)
  5,6-dimethylbenzimidazole + nicotinate beta-D-ribonucleotide = alpha-ribazole 5'-phosphate + nicotinate + H(+) [RHEA:11196]
